Pathway: Glyoxylate and dicarboxylate metabolism - Pseudovibrio sp. FO-BEG1
KEGG pathway psf00630
Organism: Pseudovibrio sp. FO-BEG1 (Prokaryotes > Bacteria > Alphaproteobacteria > Pseudovibrio)
Derived from the reference map by orthology, which does not show that the pathway is active here.
Class: Metabolism > Carbohydrate metabolism

## Propanoyl-CoA metabolism, propanoyl-CoA => succinyl-CoA (module M00741, complete in this genome)
1. Propanoyl-CoA => (S)-Methylmalonyl-CoA. ATP + Propanoyl-CoA + HCO3- <=> ADP + Orthophosphate + (S)-Methylmalonyl-CoA (R01859, EC 6.4.1.3). Catalysed by propionyl-CoA carboxylase alpha subunit: pccA (PSE_3835); propionyl-CoA carboxylase beta subunit: PSE_3842.
2. (S)-Methylmalonyl-CoA => (R)-Methylmalonyl-CoA. (R)-Methylmalonyl-CoA <=> (S)-Methylmalonyl-CoA (R02765, EC 5.1.99.1). Catalysed by methylmalonyl-CoA/ethylmalonyl-CoA epimerase: mceE (PSE_3421).
3. (R)-Methylmalonyl-CoA <=> Succinyl-CoA (R00833, EC 5.4.99.2). Catalysed by methylmalonyl-CoA mutase: mutB (PSE_2418), mutA (PSE_2419).

## Ethylmalonyl pathway (module M00373, partly present)
1. Acetyl-CoA => Acetoacetyl-CoA. 2 Acetyl-CoA <=> CoA + Acetoacetyl-CoA (R00238, EC 2.3.1.9). Catalysed by acetyl-CoA C-acetyltransferase: phbA (PSE_0174), PSE_1228, PSE_1730, PSE_p0060.
2. Acetoacetyl-CoA => (R)-3-Hydroxybutanoyl-CoA. (R)-3-Hydroxybutanoyl-CoA + NADP+ <=> Acetoacetyl-CoA + NADPH + H+ (R01977, EC 1.1.1.36). Catalysed by acetoacetyl-CoA reductase: phbB (PSE_0175).
3. (R)-3-Hydroxybutanoyl-CoA => Crotonoyl-CoA. Reaction R03027. No gene is listed for this step.
4. Crotonoyl-CoA => (2S)-Ethylmalonyl-CoA. (2S)-Ethylmalonyl-CoA + NADP+ <=> Crotonoyl-CoA + CO2 + NADPH + H+ (R09291, EC 1.3.1.85). Catalysed by crotonyl-CoA carboxylase/reductase: PSE_0115.
5. (2S)-Ethylmalonyl-CoA <=> (2R)-Ethylmalonyl-CoA (R09979, EC 5.1.99.1). Catalysed by methylmalonyl-CoA/ethylmalonyl-CoA epimerase: mceE.
6. (2R)-Ethylmalonyl-CoA <=> (2S)-Methylsuccinyl-CoA (R09292, EC 5.4.99.63). Catalysed by ethylmalonyl-CoA mutase: mutB (PSE_0116).
7. (2S)-Methylsuccinyl-CoA => 2-Methylfumaryl-CoA. (2S)-Methylsuccinyl-CoA + Electron-transferring flavoprotein <=> 2-Methylfumaryl-CoA + Reduced electron-transferring flavoprotein (R09293, EC 1.3.8.12). Catalysed by (2S)-methylsuccinyl-CoA dehydrogenase: PSE_0035.
8. 2-Methylfumaryl-CoA => L-erythro-3-Methylmalyl-CoA. L-erythro-3-Methylmalyl-CoA <=> 2-Methylfumaryl-CoA + H2O (R05076, EC 4.2.1.148). Catalysed by 2-methylfumaryl-CoA hydratase: PSE_4924.
9. L-erythro-3-Methylmalyl-CoA => Propanoyl-CoA + Glyoxylate. Propanoyl-CoA + Glyoxylate <=> L-erythro-3-Methylmalyl-CoA (R00934, EC 4.1.3.24). Catalysed by malyl-CoA/(S)-citramalyl-CoA lyase: PSE_3192.
10. Glyoxylate <=> L-Malyl-CoA. L-Malyl-CoA <=> Acetyl-CoA + Glyoxylate (R00473, EC 4.1.3.24). Catalysed by malyl-CoA/(S)-citramalyl-CoA lyase: PSE_3192.
11. L-Malyl-CoA => (S)-Malate. Reaction R10612. No gene is listed for this step.
12. From the product of step 9: Propanoyl-CoA => (S)-Methylmalonyl-CoA. Reaction R01859 (pccA, PSE_3842), as in step 1 of module M00741.
13. (S)-Methylmalonyl-CoA => (R)-Methylmalonyl-CoA. Reaction R02765 (mceE), as in step 2 of module M00741.
14. (R)-Methylmalonyl-CoA => Succinyl-CoA. Reaction R00833 (mutB, mutA), as in step 3 of module M00741.

## Glyoxylate cycle (module M00012, partly present)
1. Acetyl-CoA + Oxaloacetate <=> Citrate. Citrate + CoA <=> Acetyl-CoA + H2O + Oxaloacetate (R00351, EC 2.3.3.1). Catalysed by citrate synthase: cisY (PSE_3391), cisY (PSE_4928).
2. Citrate <=> cis-Aconitate. Citrate <=> cis-Aconitate + H2O (R01325, EC 4.2.1.3). Catalysed by aconitate hydratase: acnA (PSE_0214); aconitate hydratase 2 / 2-methylisocitrate dehydratase: acnB (PSE_0452).
3. cis-Aconitate <=> Isocitrate. Isocitrate <=> cis-Aconitate + H2O (R01900, EC 4.2.1.3). Catalysed by aconitate hydratase: acnA; aconitate hydratase 2 / 2-methylisocitrate dehydratase: acnB.
4. Isocitrate => Glyoxylate. Reaction R00479. No gene is listed for this step.
5. Acetyl-CoA + Glyoxylate => (S)-Malate. (S)-Malate + CoA <=> Acetyl-CoA + H2O + Glyoxylate (R00472, EC 2.3.3.9). Catalysed by malate synthase: glcB (PSE_2403). Alternatively: Reaction R00473 (PSE_3192), as in step 10 of module M00373. Then: L-Malyl-CoA + H2O <=> (S)-Malate + CoA (R10612). No gene is listed for this reaction.
6. (S)-Malate <=> Oxaloacetate. (S)-Malate + NAD+ <=> Oxaloacetate + NADH + H+ (R00342, EC 1.1.1.37). Catalysed by malate dehydrogenase: mdh (PSE_0614).

## Further reactions
  2-Phosphoglycolate => Glycolate. 2-Phosphoglycolate + H2O <=> Glycolate + Orthophosphate (R01334, EC 3.1.3.18). Catalysed by phosphoglycolate phosphatase: PSE_1671, gph (PSE_2647), PSE_3834, PSE_3846.
  Glycolate + Oxygen <=> Glyoxylate + Hydrogen peroxide (R00475, EC 1.1.3.15). Catalysed by glycolate dehydrogenase FAD-linked subunit: PSE_1461; glycolate dehydrogenase FAD-binding subunit: PSE_1462; glycolate dehydrogenase iron-sulfur subunit: PSE_1463.
  Hydrogen peroxide => Oxygen. 2 Hydrogen peroxide <=> Oxygen + 2 H2O (R00009, EC 1.11.1.6). Catalysed by catalase: PSE_4005.
  Glycine => L-Serine. 5,10-Methylenetetrahydrofolate + Glycine + H2O <=> Tetrahydrofolate + L-Serine (R00945, EC 2.1.2.1). Catalysed by glycine hydroxymethyltransferase: PSE_3588, PSE_4842.
  Hydroxypyruvate => D-Glycerate. D-Glycerate + NAD+ <=> Hydroxypyruvate + NADH + H+ (R01388, EC 1.1.1.26, 1.1.1.29, 1.1.1.81). Catalysed by glyoxylate reductase: PSE_0318; glycerate dehydrogenase: hprA (PSE_2125); glyoxylate/hydroxypyruvate reductase: PSE_1068.
  Hydroxypyruvate => D-Glycerate. D-Glycerate + NADP+ <=> Hydroxypyruvate + NADPH + H+ (R01392, EC 1.1.1.79, 1.1.1.81). Catalysed by glyoxylate/hydroxypyruvate reductase: PSE_1068.
  Glycine => Ammonia. Glycine + Tetrahydrofolate + NAD+ <=> 5,10-Methylenetetrahydrofolate + Ammonia + CO2 + NADH + H+ (R01221, EC 1.4.1.27). Catalysed by glycine cleavage system P protein (glycine dehydrogenase) subunit 1: PSE_1577; glycine cleavage system P protein (glycine dehydrogenase) subunit 2: PSE_1578; dihydrolipoyl dehydrogenase: PSE_0619, PSE_3292; glycine cleavage system T protein (aminomethyltransferase): PSE_1575; glycine cleavage system H protein: PSE_1576.
  Glycine + Glyoxylate => D-erythro-3-Hydroxyaspartate. D-erythro-3-Hydroxyaspartate <=> Glycine + Glyoxylate (R09718, EC 4.1.3.41). Catalysed by 3-hydroxy-D-aspartate aldolase: PSE_p0085.
  Oxalate => Formate. Oxalate <=> Formate + CO2 (R00522, EC 4.1.1.2). Catalysed by oxalate decarboxylase: oxdD (PSE_0791).
  Formate <=> CO2. Formate + NAD+ <=> H+ + CO2 + NADH (R00519, EC 1.17.1.9). Catalysed by formate dehydrogenase major subunit: PSE_3728; formate dehydrogenase iron-sulfur subunit: PSE_3729; formate dehydrogenase subunit delta: PSE_3727; formate dehydrogenase subunit gamma: PSE_3730.
  Glycolate <=> Glyoxylate. Glycolate + NADP+ <=> Glyoxylate + NADPH + H+ (R00465, EC 1.1.1.79). Catalysed by glyoxylate/hydroxypyruvate reductase: PSE_1068.
  Glycolate => Glyoxylate. Glycolate + Acceptor <=> Glyoxylate + Reduced acceptor (R00476, EC 1.1.99.14). Catalysed by glycolate dehydrogenase FAD-linked subunit: PSE_1461; glycolate dehydrogenase FAD-binding subunit: PSE_1462; glycolate dehydrogenase iron-sulfur subunit: PSE_1463.
  Glycolate <=> Glyoxylate. Glycolate + NAD+ <=> Glyoxylate + NADH + H+ (R00717, EC 1.1.1.26, 1.1.1.29). Catalysed by glyoxylate reductase: PSE_0318; glycerate dehydrogenase: hprA.
  L-Glutamate => L-Glutamine. ATP + L-Glutamate + Ammonia <=> ADP + Orthophosphate + L-Glutamine (R00253, EC 6.3.1.2). Catalysed by glutamine synthetase: PSE_1242, PSE_3459, PSE_3658, PSE_4206, PSE_p0346.
  D-Glycerate => 2-Phospho-D-glycerate. D-Glycerate + ATP <=> 2-Phospho-D-glycerate + ADP (R08572, EC 2.7.1.165). Catalysed by glycerate 2-kinase: ttuD (PSE_0806).
  Acetate => Acetyl-CoA. ATP + Acetate + CoA <=> AMP + Diphosphate + Acetyl-CoA (R00235, EC 6.2.1.1). Catalysed by acetyl-CoA synthetase: PSE_0110, PSE_0276, PSE_4995.
  4-Hydroxy-2-oxoglutarate <=> Pyruvate + Glyoxylate (R00470, EC 4.1.3.42). Catalysed by 2-dehydro-3-deoxyphosphogluconate aldolase / (4S)-4-hydroxy-2-oxoglutarate aldolase: eda (PSE_3907), eda (PSE_4147).
  N-Formylderivatives => Formate. N-Formyl-L-glutamate + H2O <=> Formate + L-Glutamate (R00525, EC 3.5.1.68). Catalysed by N-formylglutamate deformylase: PSE_0927.
  N-Formylderivatives => Formate. 10-Formyltetrahydrofolate + H2O <=> Formate + Tetrahydrofolate (R00944, EC 3.5.1.10). Catalysed by formyltetrahydrofolate deformylase: PSE_1273, purU (PSE_1832), PSE_2951.

## Compounds on the reference map, across all species
Oxygen; CO2; Ammonia; Pyruvate; Acetyl-CoA; L-Glutamate; 2-Oxoglutarate; Hydrogen peroxide; Acetate; Oxaloacetate; Glycine; Succinate; Glyoxylate; Formate; L-Glutamine; L-Serine; Succinyl-CoA; Propanoyl-CoA; Glycerone phosphate; Butanoyl-CoA; (S)-Malate; Citrate; Glycolate; Hydroxypyruvate; 3-Phospho-D-glycerate; Oxalate; D-Glycerate; Glycolaldehyde; Isocitrate; Oxalyl-CoA; Acetoacetyl-CoA; cis-Aconitate; meso-Tartaric acid; 2-Phospho-D-glycerate; (S)-Methylmalonyl-CoA; Formyl-CoA; Crotonoyl-CoA; Pentanoyl-CoA; (R,R)-Tartaric acid; Dihydroxyfumarate; 2-Phosphoglycolate; 4-Hydroxy-2-oxoglutarate; 2-Hydroxy-3-oxopropanoate; D-Ribulose 1,5-bisphosphate; (R)-Methylmalonyl-CoA; Ethylene glycol; Mesaconate; 3-Ethylmalate; 3-Oxalomalate; 3-Propylmalate; Formyl phosphate; 2-Hydroxy-3-oxoadipate; 2-Hydroxy-3-oxosuccinate; trans-2,3-Epoxysuccinate; (R)-3-Hydroxybutanoyl-CoA; L-threo-3-Methylaspartate; L-Malyl-CoA; L-erythro-3-Methylmalyl-CoA; 2-Methylfumaryl-CoA; N-Formylderivatives; (2S)-Ethylmalonyl-CoA; (2S)-Methylsuccinyl-CoA; (2R)-Ethylmalonyl-CoA; D-Ribulose 1-phosphate

## Modules complete in this genome
  Propanoyl-CoA metabolism, propanoyl-CoA => succinyl-CoA (M00741)
  Glycine cleavage system (M00621)

## Related pathways
  Glycolysis / Gluconeogenesis; Citrate cycle (TCA cycle); Pentose phosphate pathway; Ascorbate and aldarate metabolism; Fatty acid degradation; Purine metabolism; Alanine, aspartate and glutamate metabolism; Glycine, serine and threonine metabolism; Pyruvate metabolism; Carbon fixation by Calvin cycle; Vitamin B6 metabolism; Nitrogen metabolism
